# Protein homeostasis > proteolysis > serine-type peptidase activities > mitochondrion Clp-type protease complex > chaperone component ClpX

Organism: Medicago truncatula
Source: MapMan bin assignment (PLAZA 5.0)

Genes assigned to this bin (3):
- Medtr3g091550
- Medtr4g134610
- Medtr6g059910

Identifier: 19.4.2.8.2
Parent bin: Protein homeostasis > proteolysis > serine-type peptidase activities > mitochondrion Clp-type protease complex
